L-methionine biosynthesis via salvage pathway in Limnohabitans curvus

Class: Amino-acid biosynthesis. Proteins placed by automatic annotation (unreviewed entries).

Other members. Genes: B9Z44_06545 (A0A315EPW4)
